Pathway: Glycine, serine and threonine metabolism - Mycoavidus sp. B2-EB
KEGG pathway myco00260
Organism: Mycoavidus sp. B2-EB (Prokaryotes > Bacteria > Betaproteobacteria > Mycoavidus)
Genes are placed on KEGG's reference pathway by orthology. The organism may not use every step.
Class: Metabolism > Amino acid metabolism

Serine is derived from 3-phospho-D-glycerate, an intermediate of glycolysis, and glycine is derived from serine. Threonine is an essential amino acid, which animals cannot synthesize. In bacteria and plants, threonine is derived from aspartate.

Threonine biosynthesis, aspartate => homoserine => threonine (module M00018, complete in this genome)
Step 1: L-Aspartate => 4-Phospho-L-aspartate. ATP + L-Aspartate <=> ADP + 4-Phospho-L-aspartate (R00480, EC 2.7.2.4). Catalysed by aspartate kinase: ask (MPB2EB_0886).
Step 2: 4-Phospho-L-aspartate => L-Aspartate 4-semialdehyde. L-Aspartate 4-semialdehyde + Orthophosphate + NADP+ <=> 4-Phospho-L-aspartate + NADPH + H+ (R02291, EC 1.2.1.11). Catalysed by aspartate-semialdehyde dehydrogenase: asd (MPB2EB_1261).
Step 3: L-Aspartate 4-semialdehyde <=> L-Homoserine. L-Homoserine + NAD+ <=> L-Aspartate 4-semialdehyde + NADH + H+ (R01773, EC 1.1.1.3). Catalysed by homoserine dehydrogenase: hom (MPB2EB_1276). Alternatively: L-Homoserine + NADP+ <=> L-Aspartate 4-semialdehyde + NADPH + H+ (R01775, EC 1.1.1.3). Catalysed by homoserine dehydrogenase: hom.
Step 4: L-Homoserine => O-Phospho-L-homoserine. ATP + L-Homoserine <=> ADP + O-Phospho-L-homoserine (R01771, EC 2.7.1.39). Catalysed by homoserine kinase type II: thrB (MPB2EB_0803).
Step 5: O-Phospho-L-homoserine => L-Threonine. O-Phospho-L-homoserine + H2O <=> L-Threonine + Orthophosphate (R01466, EC 4.2.3.1). Catalysed by threonine synthase: thrC (MPB2EB_1275).

Serine biosynthesis, glycerate-3P => serine (module M00020, complete in this genome)
Step 1: 3-Phospho-D-glycerate <=> 3-Phosphonooxypyruvate. 3-Phospho-D-glycerate + NAD+ <=> 3-Phosphonooxypyruvate + NADH + H+ (R01513, EC 1.1.1.95). Catalysed by D-3-phosphoglycerate dehydrogenase / 2-oxoglutarate reductase: MPB2EB_1572.
Step 2: 3-Phosphonooxypyruvate <=> O-Phospho-L-serine. O-Phospho-L-serine + 2-Oxoglutarate <=> 3-Phosphonooxypyruvate + L-Glutamate (R04173, EC 2.6.1.52). Catalysed by phosphoserine aminotransferase: serC-1 (MPB2EB_1209).
Step 3: O-Phospho-L-serine => L-Serine. O-Phospho-L-serine + H2O <=> L-Serine + Orthophosphate (R00582, EC 3.1.3.3). Catalysed by phosphoserine phosphatase: MPB2EB_1095.

Glycine cleavage system (module M00621, complete in this genome)
Step 1: Glycine + Lipoylprotein <=> [Protein]-S8-aminomethyldihydrolipoyllysine + CO2 (R03425, EC 1.4.4.2). Catalysed by glycine cleavage system P protein (glycine dehydrogenase): gcvP (MPB2EB_1333).
Step 2: [Protein]-S8-aminomethyldihydrolipoyllysine + Tetrahydrofolate <=> Dihydrolipoylprotein + 5,10-Methylenetetrahydrofolate + Ammonia (R04125, EC 2.1.2.10). Catalysed by glycine cleavage system T protein (aminomethyltransferase): gcvT (MPB2EB_1335).
Step 3: Dihydrolipoylprotein => Lipoylprotein. Dihydrolipoylprotein + NAD+ <=> Lipoylprotein + NADH + H+ (R03815, EC 1.8.1.4). Catalysed by dihydrolipoyl dehydrogenase: MPB2EB_0754, odhL (MPB2EB_0870).
Step 4: From the substrate of step 2: Glycine + Tetrahydrofolate => Ammonia + 5,10-Methylenetetrahydrofolate. Glycine + Tetrahydrofolate + NAD+ <=> 5,10-Methylenetetrahydrofolate + Ammonia + CO2 + NADH + H+ (R01221, EC 1.4.1.27). Catalysed by glycine cleavage system P protein (glycine dehydrogenase): gcvP; dihydrolipoyl dehydrogenase: MPB2EB_0754, odhL; glycine cleavage system T protein (aminomethyltransferase): gcvT; glycine cleavage system H protein: gcvH2 (MPB2EB_1334).

Further reactions
* Glycine <=> L-Serine. 5,10-Methylenetetrahydrofolate + Glycine + H2O <=> Tetrahydrofolate + L-Serine (R00945, EC 2.1.2.1). Catalysed by glycine hydroxymethyltransferase: glyA1 (MPB2EB_1238).
* L-Serine => Pyruvate. L-Serine <=> Pyruvate + Ammonia (R00220, EC 4.3.1.19). Catalysed by threonine dehydratase: ilvA (MPB2EB_0615).
* L-Threonine <=> Glycine. L-Threonine <=> Glycine + Acetaldehyde (R00751, EC 4.1.2.48). Catalysed by threonine aldolase: MPB2EB_0356, ybjU (MPB2EB_0357).
* Glycine <=> L-Allothreonine. L-Allothreonine <=> Glycine + Acetaldehyde (R06171, EC 4.1.2.48). Catalysed by threonine aldolase: MPB2EB_0356, ybjU.
* L-Allothreonine => L-2-Amino-3-oxobutanoic acid. L-Allothreonine + NADP+ <=> L-2-Amino-3-oxobutanoic acid + NADPH + H+ (R10851, EC 1.1.1.381). Catalysed by 3-hydroxy acid dehydrogenase / malonic semialdehyde reductase: MPB2EB_1239.
* L-Threonine => 2-Oxobutanoate. L-Threonine <=> 2-Oxobutanoate + Ammonia (R00996, EC 4.3.1.19). Catalysed by threonine dehydratase: ilvA.
* L-Serine => Phosphatidylserine. CDP-diacylglycerol + L-Serine <=> CMP + Phosphatidylserine (R01800, EC 2.7.8.8). Catalysed by CDP-diacylglycerol---serine O-phosphatidyltransferase: MPB2EB_0853.
* L-Serine => L-Tryptophan. L-Serine + Indoleglycerol phosphate <=> L-Tryptophan + D-Glyceraldehyde 3-phosphate + H2O (R02722, EC 4.2.1.20). Catalysed by tryptophan synthase alpha chain: trpA (MPB2EB_1257); tryptophan synthase beta chain: trpB (MPB2EB_1258).
* 2-Phospho-D-glycerate <=> 3-Phospho-D-glycerate (R01518, EC 5.4.2.11). Catalysed by 2,3-bisphosphoglycerate-dependent phosphoglycerate mutase: gpmA (MPB2EB_1519).

Modules complete in this genome
* Serine biosynthesis, glycerate-3P => serine (M00020)
* Threonine biosynthesis, aspartate => homoserine => threonine (M00018)
* Glycine cleavage system (M00621)
